Ascorbate and aldarate metabolism - Roseobacter ponti
KEGG pathway rpon00053
Organism: Roseobacter ponti (Prokaryotes > Bacteria > Alphaproteobacteria > Roseobacter)
Projected from a reference pathway through KEGG orthologs, so not all of it need apply to this organism.
Class: Metabolism > Carbohydrate metabolism

Reactions:
* L-Gulonate <=> L-Gulono-1,4-lactone. L-Gulono-1,4-lactone + H2O <=> L-Gulonate (R02933, EC 3.1.1.17). Catalysed by gluconolactonase: G3256_14935.
* L-Galactose => L-Galactono-1,4-lactone. L-Galactose + NAD+ <=> L-Galactono-1,4-lactone + NADH + H+ (R07675, EC 1.1.1.122). Catalysed by D-threo-aldose 1-dehydrogenase: G3256_02505, G3256_12045.
* D-Glucuronolactone <=> D-Glucarate. D-Glucuronolactone + NAD+ + 2 H2O <=> D-Glucarate + NADH + H+ (R02957, EC 1.2.1.3). Catalysed by aldehyde dehydrogenase (NAD+): G3256_01400, G3256_01540, G3256_17105.
* 2,5-Dioxopentanoate <=> 2-Oxoglutarate. 2,5-Dioxopentanoate + NADP+ + H2O <=> 2-Oxoglutarate + NADPH + H+ (R00264, EC 1.2.1.3). Catalysed by aldehyde dehydrogenase (NAD+): G3256_01400, G3256_01540, G3256_17105.
* D-Galacturonate => D-Galactaro-1,5-lactone. D-Galacturonate + NAD+ <=> D-Galactaro-1,5-lactone + NADH + H+ (R10841, EC 1.1.1.203). Catalysed by uronate dehydrogenase: G3256_04690.
* D-Galactaro-1,5-lactone <=> D-Galactaro-1,4-lactone (R10846, EC 5.4.1.4). Catalysed by D-galactarolactone isomerase: G3256_05785.
